Disease: Diamond-Blackfan anemia 15 with mandibulofacial dysostosis
Species: Mus musculus
Database: Rat Genome Database disease ontology annotations
Description: A Diamond-Blackfan anemia characterized by Diamond-Blackfan anemia and mandibulofacial dysostosis (micrognathia, downslanting palpebral fissures, submucosal cleft palate or bifid uvula, and malar hypoplasia) that has material basis in heterozygous mutation in the RPS28 gene on chromosome 19p13.2.
Identifier: DOID:0111894
Synonyms: DBA15; RPS28-RELATED CONDITION
Parent terms: is a autosomal dominant disease; is a Diamond-Blackfan anemia; is a Mandibulofacial Dysostosis
Evidence codes: ISO sequence orthology

Genes annotated directly (1):
- Rps28 (ribosomal protein S28): ISO from OMIM; ISO from ClinVar PMID:24942156
